Vitamin B12 metabolism in Rhodococcus erythropolis BG43
Subsystem of AGORA2 Rhodococcus erythropolis BG43, a genome-scale metabolic model of Rhodococcus erythropolis BG43, version 2.01. It holds 27 reactions and 15 genes.

1. Cobinamide adenyltransferase (CBIAT), EC 2.5.1.17
   ATP + Cobinamide + H+ ⇌ Adenosyl cobinamide + triphosphate(5-)  (cytosol)
   Genes: Rhodococcus_erythropolis_BG43__.RAST.CDS.2500

2. Adenosyl cobinamide kinase (ADOCBIK), EC 2.7.1.156
   Adenosyl cobinamide + ATP → Adenosyl cobinamide phosphate + ADP + H+  (cytosol)
   Genes: Rhodococcus_erythropolis_BG43__.RAST.CDS.3439 or Rhodococcus_erythropolis_BG43__.RAST.CDS.5277

3. Adenosyl cobinamide phosphate guanyltransferase (ACBIPGT), EC 2.7.1.156
   Adenosyl cobinamide phosphate + GTP + H+ → Adenosine-GDP-cobinamide + Diphosphate  (cytosol)
   Genes: Rhodococcus_erythropolis_BG43__.RAST.CDS.5277 or Rhodococcus_erythropolis_BG43__.RAST.CDS.3439

4. Adenosylcobalamin 5-phosphate synthase (ADOCBLS), EC 3.1.3.73
   Adenosine-GDP-cobinamide + N1-(alpha-D-ribosyl)-5,6-dimethylbenzimidazole → Adenosylcobalamin + GMP + H+  (cytosol)
   Genes: Rhodococcus_erythropolis_BG43__.RAST.CDS.3441

5. Adenosyl cobinamide kinase (GTP) (ADOCBIK2), EC 2.7.1.156
   Adenosyl cobinamide + GTP → Adenosyl cobinamide phosphate + GDP + H+  (cytosol)
   Genes: Rhodococcus_erythropolis_BG43__.RAST.CDS.3439 or Rhodococcus_erythropolis_BG43__.RAST.CDS.5277

6. precorrin-2 C20-methyltransferase (CPC2MT), EC 2.1.1.130
   S-Adenosyl-L-methionine + cobalt-precorrin 2 → S-Adenosyl-L-homocysteine + cobalt-precorrin 3 + H+  (cytosol)
   Genes: Rhodococcus_erythropolis_BG43__.RAST.CDS.3016

7. S adenosyl L methionine precorrin 1 C methyltransferase (P1CM)
   S-Adenosyl-L-methionine + Precorrin 1 ⇌ S-Adenosyl-L-homocysteine + dihydrosirohydrochlorin  (cytosol)
   Genes: Rhodococcus_erythropolis_BG43__.RAST.CDS.1673 or Rhodococcus_erythropolis_BG43__.RAST.CDS.2503

8. S adenosyl L methionine uroporphyrinogen III C methyltransferase (UPP3MT3)
   S-Adenosyl-L-methionine + Uroporphyrinogen III ⇌ S-Adenosyl-L-homocysteine + H+ + Precorrin 1  (cytosol)
   Genes: Rhodococcus_erythropolis_BG43__.RAST.CDS.2503 or Rhodococcus_erythropolis_BG43__.RAST.CDS.1673

9. precorrin-2 C20-methyltransferase (PC20M), EC 2.1.1.130
   S-Adenosyl-L-methionine + dihydrosirohydrochlorin → S-Adenosyl-L-homocysteine + H+ + Precorrin 3 A  (cytosol)
   Genes: Rhodococcus_erythropolis_BG43__.RAST.CDS.3016

10. Cobalamin biosynthesis protein CobG (PRE3A), EC 1.14.13.83
   H+ + 0.5 O2 + Precorrin 3 A → Precorrin 3B  (cytosol)
   Genes: Rhodococcus_erythropolis_BG43__.RAST.CDS.3014

11. precorrin-3B C17-methyltransferase (PC17M), EC 2.1.1.131
   S-Adenosyl-L-methionine + Precorrin 3B → S-Adenosyl-L-homocysteine + 3 H+ + Precorrin 4  (cytosol)
   Genes: Rhodococcus_erythropolis_BG43__.RAST.CDS.3016

12. precorrin-4 C11-methyltransferase (PC11M), EC 2.1.1.133
   S-Adenosyl-L-methionine + Precorrin 4 → S-Adenosyl-L-homocysteine + H+ + Precorrin 5  (cytosol)
   Genes: Rhodococcus_erythropolis_BG43__.RAST.CDS.3030

13. Precorrin 5 <=> Precorrin 6X (R05219), EC 2.1.1.152
   S-Adenosyl-L-methionine + H2O + Precorrin 5 → Acetate + S-Adenosyl-L-homocysteine + H+ + Precorrin 6A  (cytosol)
   Genes: Rhodococcus_erythropolis_BG43__.RAST.CDS.4328

14. sirohydrochlorin dehydrogenase (NAD) (SHCHD2), EC 1.3.1.76, 2.1.1.107
   dihydrosirohydrochlorin + NAD+ → H+ + NADH + sirohydrochlorin  (cytosol)

15. sirohydrochlorin ferrochelatase (SHCHF), EC 2.1.1.107, 1.3.1.76, 4.99.1.4
   Fe2+ + sirohydrochlorin → 3 H+ + Siroheme  (cytosol)

16. precorrin-3B C17-methyltransferase (CPC3MT), EC 2.1.1.131
   S-Adenosyl-L-methionine + cobalt-precorrin 3 → S-Adenosyl-L-homocysteine + cobalt-precorrin 4  (cytosol)
   Genes: Rhodococcus_erythropolis_BG43__.RAST.CDS.3016

17. precorrin-4 C11-methyltransferase (CPC4MT), EC 2.1.1.133
   S-Adenosyl-L-methionine + cobalt-precorrin 4 → S-Adenosyl-L-homocysteine + cobalt-precorrin 5 + H+  (cytosol)
   Genes: Rhodococcus_erythropolis_BG43__.RAST.CDS.3030

18. precorrin-8X methylmutase (CPC8MM), EC 5.4.1.2
   cobalt-precorrin 8 ⇌ Cobyrinate  (cytosol)
   Genes: Rhodococcus_erythropolis_BG43__.RAST.CDS.3015

19. Oxygen Independent coproporphyrinogen-III oxidase (CPPPGO2), EC 1.3.99.22
   2 S-Adenosyl-L-methionine + Coproporphyrinogen III → 2 CO2 + 2 5-Deoxyadenosine + 2 L-methionine + Protoporphyrinogen IX  (cytosol)

20. cob(II)yrinic acid a,c-diamide reductase (CYRDAR), EC 1.16.8.1
   2 Cob(II)yrinate a,c diamide + NADH → 2 Cob(I)yrinate a,c diamide + H+ + NAD+  (cytosol)
   Genes: Rhodococcus_erythropolis_BG43__.RAST.CDS.2295

21. cob(I)yrinic acid a,c-diamide adenosyltransferase (CYRDAAT), EC 2.5.1.17
   ATP + Cob(I)yrinate a,c diamide + H+ → Adenosyl cobyrinate diamide + triphosphate(5-)  (cytosol)
   Genes: Rhodococcus_erythropolis_BG43__.RAST.CDS.2500

22. adenosylcobyric acid synthase (glutamine-hydrolysing) (ADCYRS), EC 6.3.5.10
   Adenosyl cobyrinate diamide + 4 ATP + 4 L-glutamine + 4 H2O → adenosyl-cobyric acid + 4 ADP + 4 L-glutamate + 4 H+ + 4 phosphate  (cytosol)
   Genes: Rhodococcus_erythropolis_BG43__.RAST.CDS.2483

23. adenosylcobinamide-phosphate synthase (ADCPS1), EC 6.3.1.10
   adenosyl-cobyric acid + 1-Aminopropan-2-ol + ATP → Adenosyl cobinamide + ADP + H+ + phosphate  (cytosol)
   Genes: Rhodococcus_erythropolis_BG43__.RAST.CDS.3498

24. adenosylcobinamide-phosphate synthase (ADCPS2), EC 6.3.1.10
   adenosyl-cobyric acid + D-1-Aminopropan-2-ol O-phosphate + ATP → Adenosyl cobinamide phosphate + ADP + H+ + phosphate  (cytosol)
   Genes: Rhodococcus_erythropolis_BG43__.RAST.CDS.3498

25. precorrin-8X methylmutase (PC8XM), EC 5.4.1.2
   H+ + Precorrin 8 → Hydrogenobyrinate  (cytosol)
   Genes: Rhodococcus_erythropolis_BG43__.RAST.CDS.3015

26. alpha-ribazole 5-phosphate phosphatase (RZ5PP), EC 3.1.3.-
   N1-(5-Phospho-alpha-D-ribosyl)-5,6-dimethylbenzimidazole + H2O → phosphate + N1-(alpha-D-ribosyl)-5,6-dimethylbenzimidazole  (cytosol)

27. threonine-phosphate decarboxylase (THRPD), EC 4.1.1.81
   H+ + L-Threonine O-3-phosphate → D-1-Aminopropan-2-ol O-phosphate + CO2  (cytosol)
   Genes: Rhodococcus_erythropolis_BG43__.RAST.CDS.3495